Pathway: Terpenoid backbone biosynthesis - Asticcacaulis excentricus
KEGG pathway aex00900
Organism: Asticcacaulis excentricus (Prokaryotes > Bacteria > Alphaproteobacteria > Asticcacaulis)
Derived from the reference map by orthology, which does not show that the pathway is active here.
Class: Metabolism > Metabolism of terpenoids and polyketides

Terpenoids, also known as isoprenoids, are a large class of natural products consisting of isoprene (C5) units. There are two biosynthetic pathways, the mevalonate pathway and the non-mevalonate pathway or the MEP/DOXP pathway, for the terpenoid building blocks: isopentenyl diphosphate (IPP) and dimethylallyl diphosphate (DMAPP). The action of prenyltransferases then generates higher-order building blocks: geranyl diphosphate (GPP), farsenyl diphosphate (FPP), and geranylgeranyl diphosphate (GGPP), which are the precursors of monoterpenoids (C10), sesquiterpenoids (C15), and diterpenoids (C20), respectively. Condensation of these building blocks gives rise to the precursors of sterols (C30) and carotenoids (C40). The MEP/DOXP pathway is absent in higher animals and fungi, but in green plants the MEP/DOXP and mevalonate pathways co-exist in separate cellular compartments. The MEP/DOXP pathway, operating in the plastids, is responsible for the formation of essential oil monoterpenes and linalyl acetate, some sesquiterpenes, diterpenes, and carotenoids and phytol. The mevalonate pathway, operating in the cytosol, gives rise to triterpenes, sterols, and most sesquiterpenes.

## C5 isoprenoid biosynthesis, non-mevalonate pathway (module M00096, partly present)
(1) D-Glyceraldehyde 3-phosphate + Pyruvate <=> 1-Deoxy-D-xylulose 5-phosphate. Pyruvate + D-Glyceraldehyde 3-phosphate <=> 1-Deoxy-D-xylulose 5-phosphate + CO2 (R05636, EC 2.2.1.7). Catalysed by 1-deoxy-D-xylulose-5-phosphate synthase: Astex_1401.
(2) 1-Deoxy-D-xylulose 5-phosphate => 2-C-Methyl-D-erythritol 4-phosphate. 2-C-Methyl-D-erythritol 4-phosphate + NADP+ <=> 1-Deoxy-D-xylulose 5-phosphate + NADPH + H+ (R05688, EC 1.1.1.267). Catalysed by 1-deoxy-D-xylulose-5-phosphate reductoisomerase: Astex_2849.
(3) 2-C-Methyl-D-erythritol 4-phosphate => 4-(Cytidine 5'-diphospho)-2-C-methyl-D-erythritol. 2-C-Methyl-D-erythritol 4-phosphate + CTP <=> 4-(Cytidine 5'-diphospho)-2-C-methyl-D-erythritol + Diphosphate (R05633, EC 2.7.7.60). Catalysed by 2-C-methyl-D-erythritol 4-phosphate cytidylyltransferase / 2-C-methyl-D-erythritol 2,4-cyclodiphosphate synthase: Astex_2873.
(4) 4-(Cytidine 5'-diphospho)-2-C-methyl-D-erythritol => 2-Phospho-4-(cytidine 5'-diphospho)-2-C-methyl-D-erythritol. 4-(Cytidine 5'-diphospho)-2-C-methyl-D-erythritol + ATP <=> 2-Phospho-4-(cytidine 5'-diphospho)-2-C-methyl-D-erythritol + ADP (R05634, EC 2.7.1.148). Catalysed by 4-diphosphocytidyl-2-C-methyl-D-erythritol kinase: Astex_3124.
(5) 2-Phospho-4-(cytidine 5'-diphospho)-2-C-methyl-D-erythritol => 2-C-Methyl-D-erythritol 2,4-cyclodiphosphate. 2-Phospho-4-(cytidine 5'-diphospho)-2-C-methyl-D-erythritol <=> 2-C-Methyl-D-erythritol 2,4-cyclodiphosphate + CMP (R05637, EC 4.6.1.12). Catalysed by 2-C-methyl-D-erythritol 4-phosphate cytidylyltransferase / 2-C-methyl-D-erythritol 2,4-cyclodiphosphate synthase: Astex_2873.
(6) 2-C-Methyl-D-erythritol 2,4-cyclodiphosphate => 1-Hydroxy-2-methyl-2-butenyl 4-diphosphate. 2-C-Methyl-D-erythritol 2,4-cyclodiphosphate + 2 Reduced ferredoxin <=> 1-Hydroxy-2-methyl-2-butenyl 4-diphosphate + H2O + 2 Oxidized ferredoxin (R08689, EC 1.17.7.1). Catalysed by (E)-4-hydroxy-3-methylbut-2-enyl-diphosphate synthase: Astex_0910. Alternatively: 1-Hydroxy-2-methyl-2-butenyl 4-diphosphate + H2O + Oxidized flavodoxin <=> 2-C-Methyl-D-erythritol 2,4-cyclodiphosphate + Reduced flavodoxin (R10859, EC 1.17.7.3). Catalysed by (E)-4-hydroxy-3-methylbut-2-enyl-diphosphate synthase: Astex_0910.
(7) 1-Hydroxy-2-methyl-2-butenyl 4-diphosphate => Isopentenyl diphosphate. 1-Hydroxy-2-methyl-2-butenyl 4-diphosphate + 2 Reduced ferredoxin + 2 H+ <=> Isopentenyl diphosphate + 2 Oxidized ferredoxin + H2O (R05884, EC 1.17.7.4). Catalysed by 4-hydroxy-3-methylbut-2-en-1-yl diphosphate reductase: Astex_1567.
(8) Isopentenyl diphosphate <=> Dimethylallyl diphosphate. Reaction R01123. No gene is listed for this step.

## C10-C20 isoprenoid biosynthesis, bacteria (module M00364, partly present)
(1) Dimethylallyl diphosphate + Isopentenyl diphosphate => Geranyl diphosphate. Dimethylallyl diphosphate + Isopentenyl diphosphate <=> Diphosphate + Geranyl diphosphate (R01658, EC 2.5.1.1). Catalysed by farnesyl diphosphate synthase: Astex_1402.
(2) Geranyl diphosphate + Isopentenyl diphosphate => trans,trans-Farnesyl diphosphate. Geranyl diphosphate + Isopentenyl diphosphate <=> Diphosphate + trans,trans-Farnesyl diphosphate (R02003, EC 2.5.1.10). Catalysed by farnesyl diphosphate synthase: Astex_1402.
(3) trans,trans-Farnesyl diphosphate + Isopentenyl diphosphate => Geranylgeranyl diphosphate. Reaction R02061. No gene is listed for this step.

## Further reactions
- Acetyl-CoA <=> Acetoacetyl-CoA. 2 Acetyl-CoA <=> CoA + Acetoacetyl-CoA (R00238, EC 2.3.1.9). Catalysed by acetyl-CoA C-acetyltransferase: Astex_0841, Astex_1020, Astex_1078.
- trans-Anhydromevalonate 5-phosphate => Isopentenyl phosphate. trans-Anhydromevalonate 5-phosphate <=> Isopentenyl phosphate + CO2 (R12895, EC 4.1.1.126). Catalysed by flavin prenyltransferase: Astex_1705.
- 1-Hydroxy-2-methyl-2-butenyl 4-diphosphate => Dimethylallyl diphosphate. Dimethylallyl diphosphate + 2 Oxidized ferredoxin + H2O <=> 1-Hydroxy-2-methyl-2-butenyl 4-diphosphate + 2 Reduced ferredoxin + 2 H+ (R08210, EC 1.17.7.4). Catalysed by 4-hydroxy-3-methylbut-2-en-1-yl diphosphate reductase: Astex_1567.
- trans,trans-Farnesyl diphosphate => di-trans,poly-cis-Undecaprenyl diphosphate. trans,trans-Farnesyl diphosphate + 8 Isopentenyl diphosphate <=> di-trans,poly-cis-Undecaprenyl diphosphate + 8 Diphosphate (R06447, EC 2.5.1.31). Catalysed by undecaprenyl diphosphate synthase: Astex_2847.
- trans,trans-Farnesyl diphosphate => all-trans-Octaprenyl diphosphate. trans,trans-Farnesyl diphosphate + 5 Isopentenyl diphosphate <=> all-trans-Octaprenyl diphosphate + 5 Diphosphate (R09248, EC 2.5.1.90). Catalysed by octaprenyl-diphosphate synthase: Astex_1610.

## Compounds on the reference map, across all species
Pyruvate; Acetyl-CoA; D-Glyceraldehyde 3-phosphate; Isopentenyl diphosphate; Dimethylallyl diphosphate; Acetoacetyl-CoA; Geranyl diphosphate; Geranylgeranyl diphosphate; (S)-3-Hydroxy-3-methylglutaryl-CoA; (R)-Mevalonate; trans,trans-Farnesyl diphosphate; Dolichyl diphosphate; (R)-5-Phosphomevalonate; (2E,6E)-Farnesol; (R)-5-Diphosphomevalonate; all-trans-Hexaprenyl diphosphate; cis-1,4-Polyisoprene; 2-trans,6-trans-Farnesal; all-trans-Nonaprenyl diphosphate; all-trans-Octaprenyl diphosphate; all-trans-Heptaprenyl diphosphate; Protein C-terminal S-farnesyl-L-cysteine; di-trans,poly-cis-Undecaprenyl diphosphate; Protein C-terminal S-farnesyl-L-cysteine methyl ester; Phytyl diphosphate; ditrans,polycis-Polyprenyl diphosphate; 2-C-Methyl-D-erythritol 4-phosphate; 4-(Cytidine 5'-diphospho)-2-C-methyl-D-erythritol; 2-Phospho-4-(cytidine 5'-diphospho)-2-C-methyl-D-erythritol; 1-Deoxy-D-xylulose 5-phosphate; 2-C-Methyl-D-erythritol 2,4-cyclodiphosphate; 1-Hydroxy-2-methyl-2-butenyl 4-diphosphate; Isoprene; 2-cis,6-trans-Farnesyl diphosphate; all-trans-Decaprenyl diphosphate; trans,octacis-Decaprenyl diphosphate; Farnesylcysteine; 2-cis,6-cis-Farnesyl diphosphate; tritrans,heptacis-Undecaprenyl diphosphate; trans,polycis-Polyprenyl diphosphate; S-Farnesyl protein; trans,trans-Farnesyl phosphate; Isopentenyl phosphate; (R)-Mevalonate 3-phosphate; (R)-Mevalonate 3,5-bisphosphate
